5-phospho-alpha-D-ribose 1-diphosphate biosynthesis in Cellulomonas composti

Class: Metabolic intermediate biosynthesis. Proteins placed by automatic annotation (unreviewed entries).

Sub-pathway: 5-phospho-alpha-D-ribose 1-diphosphate from D-ribose 5-phosphate (route I)
Step 1 of 1: ribose-phosphate diphosphokinase (EC 2.7.6.1). Genes: prs (CCO02nite_16410, A0A511JB96)
  D-ribose 5-phosphate + ATP = 5-phospho-alpha-D-ribose 1-diphosphate + AMP + H(+) [RHEA:15609]
